Pathway: Pentose phosphate pathway - Glutamicibacter ectropisis
KEGG pathway gey00030
Organism: Glutamicibacter ectropisis (Prokaryotes > Bacteria > Actinomycetota > Glutamicibacter)
Projected from a reference pathway through KEGG orthologs, so not all of it need apply to this organism.
Only part of this genome's gene assignments is listed here.
Class: Metabolism > Carbohydrate metabolism

The pentose phosphate pathway is a process of glucose turnover that produces NADPH as reducing equivalents and pentoses as essential parts of nucleotides. There are two different phases in the pathway. One is irreversible oxidative phase in which glucose-6P is converted to ribulose-5P by oxidative decarboxylation, and NADPH is generated. The other is reversible non-oxidative phase in which phosphorylated sugars are interconverted to generate xylulose-5P, ribulose-5P, and ribose-5P. Phosphoribosyl pyrophosphate (PRPP) formed from ribose-5P is an activated compound used in the biosynthesis of histidine and purine/pyrimidine nucleotides. This pathway map also shows the Entner-Doudoroff pathway where 6-P-gluconate is dehydrated and then cleaved into pyruvate and glyceraldehyde-3P.

## Pentose phosphate pathway, oxidative phase, glucose-6P => ribulose-5P (module M00006, complete in this genome)
(1) beta-D-Glucose 6-phosphate => D-Glucono-1,5-lactone 6-phosphate. beta-D-Glucose 6-phosphate + NADP+ <=> D-Glucono-1,5-lactone 6-phosphate + NADPH + H+ (R02736, EC 1.1.1.363, 1.1.1.49). Catalysed by glucose-6-phosphate 1-dehydrogenase: zwf (QMQ05_09350). Alternatively: beta-D-Glucose 6-phosphate + NAD+ <=> D-Glucono-1,5-lactone 6-phosphate + NADH + H+ (R10907, EC 1.1.1.363). Catalysed by glucose-6-phosphate 1-dehydrogenase: zwf.
(2) D-Glucono-1,5-lactone 6-phosphate => 6-Phospho-D-gluconate. D-Glucono-1,5-lactone 6-phosphate + H2O <=> 6-Phospho-D-gluconate (R02035, EC 3.1.1.31). Catalysed by 6-phosphogluconolactonase: pgl (QMQ05_09360).
(3) 6-Phospho-D-gluconate => D-Ribulose 5-phosphate. 6-Phospho-D-gluconate + NADP+ <=> D-Ribulose 5-phosphate + CO2 + NADPH + H+ (R01528, EC 1.1.1.44). Catalysed by 6-phosphogluconate dehydrogenase: gndA (QMQ05_07585). Alternatively: 6-Phospho-D-gluconate + NAD+ <=> D-Ribulose 5-phosphate + CO2 + NADH + H+ (R10221, EC 1.1.1.343). Catalysed by 6-phosphogluconate dehydrogenase: gndA.

## Pentose phosphate pathway, non-oxidative phase, fructose-6P => ribose-5P (module M00007, complete in this genome)
(1) D-Fructose 6-phosphate + D-Glyceraldehyde 3-phosphate <=> D-Erythrose 4-phosphate + D-Xylulose 5-phosphate (R01067, EC 2.2.1.1). Catalysed by transketolase: tkt (QMQ05_09335).
(2) D-Erythrose 4-phosphate + D-Fructose 6-phosphate <=> Sedoheptulose 7-phosphate + D-Glyceraldehyde 3-phosphate. Sedoheptulose 7-phosphate + D-Glyceraldehyde 3-phosphate <=> D-Erythrose 4-phosphate + D-Fructose 6-phosphate (R08575, EC 2.2.1.2). Catalysed by transaldolase: tal (QMQ05_09340).
(3) Sedoheptulose 7-phosphate + D-Glyceraldehyde 3-phosphate <=> D-Ribose 5-phosphate + D-Xylulose 5-phosphate (R01641, EC 2.2.1.1). Catalysed by transketolase: tkt.
(4) D-Xylulose 5-phosphate <=> D-Ribulose 5-phosphate. D-Ribulose 5-phosphate <=> D-Xylulose 5-phosphate (R01529, EC 5.1.3.1). Catalysed by ribulose-phosphate 3-epimerase: rpe (QMQ05_09685).
(5) D-Ribulose 5-phosphate <=> D-Ribose 5-phosphate. Reaction R01056.

## Pentose phosphate pathway (Pentose phosphate cycle) (module M00004, partly present)
(1) beta-D-Glucose 6-phosphate => D-Glucono-1,5-lactone 6-phosphate. Reaction R02736 (zwf), as in step 1 of module M00006. Alternatively: Reaction R10907 (zwf), as in step 1 of module M00006.
(2) D-Glucono-1,5-lactone 6-phosphate => 6-Phospho-D-gluconate. Reaction R02035 (pgl), as in step 2 of module M00006.
(3) 6-Phospho-D-gluconate => D-Ribulose 5-phosphate. Reaction R01528 (gndA), as in step 3 of module M00006. Alternatively: Reaction R10221 (gndA), as in step 3 of module M00006.
(4) D-Ribulose 5-phosphate <=> D-Xylulose 5-phosphate. Reaction R01529 (rpe), as in step 4 of module M00007.
(5) From the product of step 3: D-Ribulose 5-phosphate <=> D-Ribose 5-phosphate. Reaction R01056.
(6) D-Ribose 5-phosphate + D-Xylulose 5-phosphate <=> Sedoheptulose 7-phosphate + D-Glyceraldehyde 3-phosphate. Reaction R01641 (tkt), as in step 3 of module M00007.
(7) Sedoheptulose 7-phosphate + D-Glyceraldehyde 3-phosphate <=> D-Erythrose 4-phosphate + D-Fructose 6-phosphate. Reaction R08575 (tal), as in step 2 of module M00007.
(8) D-Erythrose 4-phosphate + D-Xylulose 5-phosphate <=> D-Fructose 6-phosphate + D-Glyceraldehyde 3-phosphate. Reaction R01067 (tkt), as in step 1 of module M00007.
(9) D-Fructose 6-phosphate <=> alpha-D-Glucose 6-phosphate. alpha-D-Glucose 6-phosphate <=> D-Fructose 6-phosphate (R13199, EC 5.3.1.9). Catalysed by glucose-6-phosphate isomerase: QMQ05_09345.
(10) alpha-D-Glucose 6-phosphate <=> beta-D-Glucose 6-phosphate (R02739, EC 5.3.1.9). Catalysed by glucose-6-phosphate isomerase: QMQ05_09345.

## Formaldehyde assimilation, ribulose monophosphate pathway (module M00345, partly present)
(1) D-Ribulose 5-phosphate + Formaldehyde <=> D-arabino-Hex-3-ulose 6-phosphate. Reaction R05338.
(2) D-arabino-Hex-3-ulose 6-phosphate <=> D-Fructose 6-phosphate. Reaction R05339.
(3) D-Fructose 6-phosphate => D-Fructose 1,6-bisphosphate. ATP + D-Fructose 6-phosphate <=> ADP + D-Fructose 1,6-bisphosphate (R00756, EC 2.7.1.11). Catalysed by ATP-dependent phosphofructokinase / diphosphate-dependent phosphofructokinase: QMQ05_11755.
(4) D-Fructose 1,6-bisphosphate <=> D-Glyceraldehyde 3-phosphate. D-Fructose 1,6-bisphosphate <=> Glycerone phosphate + D-Glyceraldehyde 3-phosphate (R01068, EC 4.1.2.13). Catalysed by fructose-bisphosphate aldolase, class II: fbaA (QMQ05_01085).

## Further reactions
- D-Fructose 6-phosphate <=> D-Fructose 1,6-bisphosphate. Diphosphate + D-Fructose 6-phosphate <=> Orthophosphate + D-Fructose 1,6-bisphosphate (R00764, EC 2.7.1.90). Catalysed by ATP-dependent phosphofructokinase / diphosphate-dependent phosphofructokinase: QMQ05_11755.
- D-Fructose 1,6-bisphosphate => D-Fructose 6-phosphate. D-Fructose 1,6-bisphosphate + H2O <=> D-Fructose 6-phosphate + Orthophosphate (R00762, EC 3.1.3.11). Catalysed by fructose-1,6-bisphosphatase II: glpX (QMQ05_03685).
- alpha-D-Glucose 6-phosphate <=> beta-D-Fructose 6-phosphate (R02740, EC 5.3.1.9). Catalysed by glucose-6-phosphate isomerase: QMQ05_09345.
- alpha-D-Ribose 1-phosphate <=> D-Ribose 5-phosphate (R01057, EC 5.4.2.2). Catalysed by phosphoglucomutase: pgm (QMQ05_00390).
- 2-Deoxy-D-ribose 5-phosphate <=> D-Glyceraldehyde 3-phosphate. 2-Deoxy-D-ribose 5-phosphate <=> D-Glyceraldehyde 3-phosphate + Acetaldehyde (R01066, EC 4.1.2.4). Catalysed by deoxyribose-phosphate aldolase: deoC (QMQ05_03900).

## Modules complete in this genome
- Pentose phosphate pathway, oxidative phase, glucose-6P => ribulose-5P (M00006)
- Pentose phosphate pathway, non-oxidative phase, fructose-6P => ribose-5P (M00007)
